Organism: Leptospira borgpetersenii serovar Hardjo-bovis str. JB197. Proteins placed by automatic annotation (unreviewed entries).

Other members. Genes: LBJ_1632 (Q04SC8)

Pathway: phosphatidylethanolamine biosynthesis (phospholipid metabolism) in Leptospira borgpetersenii serovar Hardjo-bovis str. JB197.
